Organism: Manihot esculenta
Source: MapMan bin assignment (MapMan store resource 540)

Genes assigned to this bin (1):
- LOC110628104 (DNA polymerase alpha subunit B)

MapMan bin: Cell division > DNA replication > elongation > DNA polymerase alpha complex > replication fork tethering component POLA2
Identifier: 13.1.3.1.2
Parent bin: Cell division > DNA replication > elongation > DNA polymerase alpha complex
